Glycerophospholipid metabolism - Tardiphaga robiniae
KEGG pathway trb00564
Organism: Tardiphaga robiniae (Prokaryotes > Bacteria > Alphaproteobacteria > Tardiphaga)
The steps and any description are KEGG's general ones. This genome's genes are matched to them by orthology.
Class: Metabolism > Lipid metabolism

Phosphatidylcholine (PC) biosynthesis, PE => PC (module M00091, complete in this genome)
1) Phosphatidylethanolamine => Phosphatidyl-N-methylethanolamine. S-Adenosyl-L-methionine + Phosphatidylethanolamine <=> S-Adenosyl-L-homocysteine + Phosphatidyl-N-methylethanolamine (R02056, EC 2.1.1.17). Catalysed by phosphatidylethanolamine/phosphatidyl-N-methylethanolamine N-methyltransferase: HB776_24295, HB776_29225.
2) Phosphatidyl-N-methylethanolamine => Phosphatidyl-N-dimethylethanolamine. S-Adenosyl-L-methionine + Phosphatidyl-N-methylethanolamine <=> S-Adenosyl-L-homocysteine + Phosphatidyl-N-dimethylethanolamine (R03424, EC 2.1.1.71). Catalysed by phosphatidylethanolamine/phosphatidyl-N-methylethanolamine N-methyltransferase: HB776_24295, HB776_29225.
3) Phosphatidyl-N-dimethylethanolamine => Phosphatidylcholine. S-Adenosyl-L-methionine + Phosphatidyl-N-dimethylethanolamine <=> S-Adenosyl-L-homocysteine + Phosphatidylcholine (R01320, EC 2.1.1.71). Catalysed by phosphatidylethanolamine/phosphatidyl-N-methylethanolamine N-methyltransferase: HB776_24295, HB776_29225.

Phosphatidylethanolamine (PE) biosynthesis, PA => PS => PE (module M00093, complete in this genome)
1) Phosphatidate => CDP-diacylglycerol. CTP + Phosphatidate <=> Diphosphate + CDP-diacylglycerol (R01799, EC 2.7.7.41). Catalysed by phosphatidate cytidylyltransferase: HB776_06560.
2) CDP-diacylglycerol => Phosphatidylserine. CDP-diacylglycerol + L-Serine <=> CMP + Phosphatidylserine (R01800, EC 2.7.8.8). Catalysed by CDP-diacylglycerol---serine O-phosphatidyltransferase: pssA (HB776_05050).
3) Phosphatidylserine => Phosphatidylethanolamine. Phosphatidylserine <=> Phosphatidylethanolamine + CO2 (R02055, EC 4.1.1.65). Catalysed by phosphatidylserine decarboxylase: HB776_05045.

Further reactions
- 1,2-Diacyl-sn-glycerol => Phosphatidate. ATP + 1,2-Diacyl-sn-glycerol <=> ADP + Phosphatidate (R02240, EC 2.7.1.107). Catalysed by diacylglycerol kinase (ATP): HB776_04995.
- 1,2-Diacyl-sn-glycerol => Diacylglycerylhomoserine. 1,2-Diacyl-sn-glycerol + S-Adenosyl-L-methionine <=> Diacylglycerylhomoserine + 5'-Methylthioadenosine (R09072). Catalysed by S-adenosylmethionine-diacylglycerol 3-amino-3-carboxypropyl transferase: HB776_28855.
- Diacylglycerylhomoserine => Diacylglyceryl-N,N,N-trimethylhomoserine. Diacylglycerylhomoserine + 3 S-Adenosyl-L-methionine <=> Diacylglyceryl-N,N,N-trimethylhomoserine + 3 S-Adenosyl-L-homocysteine (R09073). Catalysed by S-adenosylmethionine-diacylgycerolhomoserine-N-methlytransferase: HB776_28850.
- sn-Glycero-3-phosphocholine => sn-Glycerol 3-phosphate + Choline. sn-Glycero-3-phosphocholine + H2O <=> Choline + sn-Glycerol 3-phosphate (R01030, EC 3.1.4.46). Catalysed by glycerophosphoryl diester phosphodiesterase: HB776_11610.
- sn-Glycerol 3-phosphate <=> Glycerone phosphate. sn-Glycerol 3-phosphate + NAD+ <=> Glycerone phosphate + NADH + H+ (R00842, EC 1.1.1.94). Catalysed by glycerol-3-phosphate dehydrogenase (NAD(P)+): HB776_23805.
- 1-Acyl-sn-glycerol 3-phosphate => Phosphatidate. Phosphatidate + CoA <=> 1-Acyl-sn-glycerol 3-phosphate + Acyl-CoA (R02241, EC 2.3.1.51). Catalysed by 1-acyl-sn-glycerol-3-phosphate acyltransferase: HB776_20630.
- sn-Glycerol 3-phosphate <=> Glycerone phosphate. sn-Glycerol 3-phosphate + NADP+ <=> Glycerone phosphate + NADPH + H+ (R00844, EC 1.1.1.94). Catalysed by glycerol-3-phosphate dehydrogenase (NAD(P)+): HB776_23805.
- sn-Glycerol 3-phosphate <=> Glycerone phosphate. sn-Glycerol 3-phosphate + FAD <=> Glycerone phosphate + FADH2 (R00848, EC 1.1.5.3). Catalysed by glycerol-3-phosphate dehydrogenase: glpD (HB776_27935).
- sn-Glycerol 3-phosphate => 1-Acyl-sn-glycerol 3-phosphate. Acyl phosphate + sn-Glycerol 3-phosphate <=> 1-Acyl-sn-glycerol 3-phosphate + Orthophosphate (R12241, EC 2.3.1.275). Catalysed by acyl phosphate:glycerol-3-phosphate acyltransferase: plsY (HB776_11310).
- Ethanolamine <=> Acetaldehyde. Ethanolamine <=> Acetaldehyde + Ammonia (R00749, EC 4.3.1.7). Catalysed by ethanolamine ammonia-lyase large subunit: HB776_13800; ethanolamine ammonia-lyase small subunit: eutC (HB776_13790).
- sn-Glycero-3-phosphoethanolamine => Ethanolamine + sn-Glycerol 3-phosphate. sn-Glycero-3-phosphoethanolamine + H2O <=> Ethanolamine + sn-Glycerol 3-phosphate (R01470, EC 3.1.4.46). Catalysed by glycerophosphoryl diester phosphodiesterase: HB776_11610.
- CDP-diacylglycerol => Phosphatidylglycerophosphate. CDP-diacylglycerol + sn-Glycerol 3-phosphate <=> CMP + Phosphatidylglycerophosphate (R01801, EC 2.7.8.5). Catalysed by CDP-diacylglycerol---glycerol-3-phosphate 3-phosphatidyltransferase: pgsA (HB776_29935).
- CDP-diacylglycerol + Phosphatidylglycerol => Cardiolipin. Phosphatidylglycerol + CDP-diacylglycerol <=> Cardiolipin + CMP (R02030, EC 2.7.8.41). Catalysed by cardiolipin synthase (CMP-forming): HB776_10120.
- CDP-diacylglycerol => Phosphatidylcholine. CDP-diacylglycerol + Choline <=> CMP + Phosphatidylcholine (R05794, EC 2.7.8.24). Catalysed by phosphatidylcholine synthase: HB776_07345.

Other genes on the map
- HB776_20170: alpha/beta hydrolase [K01048; EC 3.1.1.5]

Modules complete in this genome
- Phosphatidylcholine (PC) biosynthesis, PE => PC (M00091)
- Phosphatidylethanolamine (PE) biosynthesis, PA => PS => PE (M00093)
